ecModel_batch_improved (Yeast-Species-GEMs, ec_Eremothecium_sinecaudum_GEM): Reactions with no subsystem (part 10 of 16)
Organism: Eremothecium sinecaudum
3040 reactions and 490 genes.

1805. L-arganine transport
   H+ [extracellular] + L-arginine [extracellular] => H+ [cytoplasm] + L-arginine [cytoplasm]
   Genes: AW171_hschr31352 [A0A120K1L6_9SACH] or A0A120K1M4_9SACH or A0A0X8HR32_9SACH or A0A109UZP4_9SACH or AW171_hschr74413 [A0A109V0D1_9SACH] or AW171_hschr31384 [A0A120K1N9_9SACH]

1806. arginyl-tRNA synthetase, EC 6.1.1.19
   ATP + L-arginine + tRNA(Arg) => AMP + Arg-tRNA(Arg) + diphosphate  (cytoplasm)
   Note: NOTES: added after Gapfilling;

1807. protein pseudoreaction
   0.606064 Ala-tRNA(Ala) + 0.212281 Arg-tRNA(Arg) + 0.134343 Asn-tRNA(Asn) + 0.392991 Asp-tRNA(Asp) + 0.00871845 Cys-tRNA(Cys) + 0.139231 Gln-tRNA(Gln) + 0.398671 Glu-tRNA(Glu) + 0.383612 Gly-tRNA(Gly) + 0.0875808 His-tRNA(His) + 0.254552 Ile-tRNA(Ile) + 0.391538 Leu-tRNA(Leu) + 0.378064 Lys-tRNA(Lys) + 0.0669735 Met-tRNA(Met) + 0.176879 Phe-tRNA(Phe) + 0.217565 Pro-tRNA(Pro) + 0.244909 Ser-tRNA(Ser) + 0.252835 Thr-tRNA(Thr) + 0.0375157 Trp-tRNA(Trp) + 0.13474 Tyr-tRNA(Tyr) + 0.349531 Val-tRNA(Val) => 0.606064 tRNA(Ala) + 0.212281 tRNA(Arg) + 0.134343 tRNA(Asn) + 0.392991 tRNA(Asp) + 0.00871845 tRNA(Cys) + 0.139231 tRNA(Gln) + 0.398671 tRNA(Glu) + 0.383612 tRNA(Gly) + 0.0875808 tRNA(His) + 0.254552 tRNA(Ile) + 0.391538 tRNA(Leu) + 0.378064 tRNA(Lys) + 0.0669735 tRNA(Met) + 0.176879 tRNA(Phe) + 0.217565 tRNA(Pro) + 0.244909 tRNA(Ser) + 0.252835 tRNA(Thr) + 0.0375157 tRNA(Trp) + 0.13474 tRNA(Tyr) + 0.349531 tRNA(Val) + protein  (cytoplasm)

1808. L-arginyl-tRNA(Arg):protein arginyltransferase (reversible), EC 2.3.2.8
   H+ + tRNA(Arg) + L-Arginyl-protein => Arg-tRNA(Arg) + Protein  (cytoplasm)
   Genes: A0A0X8HVN6_9SACH
   Note: NOTES: added after new annotation (PR #142)

1809. L-arginyl-tRNA(Arg):protein arginyltransferase, EC 2.3.2.8
   Arg-tRNA(Arg) + Protein => H+ + tRNA(Arg) + L-Arginyl-protein  (cytoplasm)
   Genes: A0A0X8HVN6_9SACH
   Note: NOTES: added after new annotation (PR #142)

1810. L-arganine transport (reversible)
   H+ [cytoplasm] + L-arginine [cytoplasm] => H+ [extracellular] + L-arginine [extracellular]
   Genes: AW171_hschr31352 [A0A120K1L6_9SACH] or A0A120K1M4_9SACH or A0A0X8HR32_9SACH or A0A109UZP4_9SACH or AW171_hschr74413 [A0A109V0D1_9SACH] or AW171_hschr31384 [A0A120K1N9_9SACH]

1811. ATP:L-arginine Nomega-phosphotransferase (reversible), EC 2.7.3.3
   ATP + L-arginine => ADP + H+ + N(omega)-phospho-L-arginine  (cytoplasm)
   Note: NOTES: added after the Biolog update (PR #149); rhea:22940;N(omega)-phospho-L-arginine_P Source

1812. ATP:L-arginine Nomega-phosphotransferase, EC 2.7.3.3
   ADP + H+ + N(omega)-phospho-L-arginine => ATP + L-arginine  (cytoplasm)
   Note: NOTES: added after the Biolog update (PR #149); rhea:22940;N(omega)-phospho-L-arginine_P Source

1813. L-arginine phosphate transport in/out via proton symport (reversible)
   H+ [cytoplasm] + N(omega)-phospho-L-arginine [cytoplasm] => H+ [extracellular] + N(omega)-phospho-L-arginine [extracellular]
   Note: NOTES: added after the Biolog update (PR #149); seed:rxn05502;N(omega)-phospho-L-arginine_P Source

1814. L-arginine phosphate transport in/out via proton symport
   H+ [extracellular] + N(omega)-phospho-L-arginine [extracellular] => H+ [cytoplasm] + N(omega)-phospho-L-arginine [cytoplasm]
   Note: NOTES: added after the Biolog update (PR #149); seed:rxn05502;N(omega)-phospho-L-arginine_P Source

1815. L-asparagine transport
   H+ [extracellular] + L-asparagine [extracellular] => H+ [cytoplasm] + L-asparagine [cytoplasm]
   Genes: AW171_hschr31352 [A0A120K1L6_9SACH] or A0A0X8HR32_9SACH or A0A109UZP4_9SACH or AW171_hschr74413 [A0A109V0D1_9SACH] or A0A109UW57_9SACH

1816. L-asparagine transport
   H+ [vacuole] + L-asparagine [cytoplasm] => H+ [cytoplasm] + L-asparagine [vacuole]
   Genes: A0A109V0C4_9SACH

1817. asparagine transport
   L-asparagine [cytoplasm] => L-asparagine [mitochondrion]
   Genes: AW171_hschr31352 [A0A120K1L6_9SACH] or A0A0X8HR32_9SACH or A0A109UZP4_9SACH or AW171_hschr74413 [A0A109V0D1_9SACH]

1818. L-asparagine transport (reversible)
   H+ [cytoplasm] + L-asparagine [cytoplasm] => H+ [extracellular] + L-asparagine [extracellular]
   Genes: AW171_hschr31352 [A0A120K1L6_9SACH] or A0A0X8HR32_9SACH or A0A109UZP4_9SACH or AW171_hschr74413 [A0A109V0D1_9SACH] or A0A109UW57_9SACH

1819. L-aspartate transport
   H+ [vacuole] + L-aspartate [vacuole] => H+ [cytoplasm] + L-aspartate [cytoplasm]
   Genes: A0A0X8HS68_9SACH

1820. L-glutamate transport
   H+ [vacuole] + L-glutamate [vacuole] => H+ [cytoplasm] + L-glutamate [cytoplasm]
   Genes: A0A0X8HS68_9SACH

1821. L-histidine transport
   H+ [extracellular] + L-histidine [extracellular] => H+ [cytoplasm] + L-histidine [cytoplasm]
   Genes: AW171_hschr31352 [A0A120K1L6_9SACH] or A0A0X8HR32_9SACH or A0A109UZP4_9SACH or AW171_hschr74413 [A0A109V0D1_9SACH]

1822. L-histidine transport (reversible)
   H+ [cytoplasm] + L-histidine [cytoplasm] => H+ [extracellular] + L-histidine [extracellular]
   Genes: AW171_hschr31352 [A0A120K1L6_9SACH] or A0A0X8HR32_9SACH or A0A109UZP4_9SACH or AW171_hschr74413 [A0A109V0D1_9SACH]

1823. L-leucine transport, vacuoluar
   H+ [vacuole] + L-leucine [cytoplasm] => H+ [cytoplasm] + L-leucine [vacuole]
   Genes: A0A109V0C4_9SACH

1824. L-leucine transport
   H+ [extracellular] + L-leucine [extracellular] => H+ [cytoplasm] + L-leucine [cytoplasm]
   Genes: AW171_hschr31352 [A0A120K1L6_9SACH] or A0A0X8HR32_9SACH or A0A109UZP4_9SACH or AW171_hschr74413 [A0A109V0D1_9SACH]

1825. L-leucine transport (reversible)
   H+ [cytoplasm] + L-leucine [cytoplasm] => H+ [extracellular] + L-leucine [extracellular]
   Genes: AW171_hschr31352 [A0A120K1L6_9SACH] or A0A0X8HR32_9SACH or A0A109UZP4_9SACH or AW171_hschr74413 [A0A109V0D1_9SACH]

1826. L-lysine transport
   H+ [extracellular] + L-lysine [extracellular] => H+ [cytoplasm] + L-lysine [cytoplasm]
   Genes: AW171_hschr31352 [A0A120K1L6_9SACH] or A0A120K1M4_9SACH or A0A0X8HR32_9SACH or A0A109UZP4_9SACH or AW171_hschr74413 [A0A109V0D1_9SACH] or AW171_hschr31384 [A0A120K1N9_9SACH]

1827. L-lysine transport (reversible)
   H+ [cytoplasm] + L-lysine [cytoplasm] => H+ [extracellular] + L-lysine [extracellular]
   Genes: AW171_hschr31352 [A0A120K1L6_9SACH] or A0A120K1M4_9SACH or A0A0X8HR32_9SACH or A0A109UZP4_9SACH or AW171_hschr74413 [A0A109V0D1_9SACH] or AW171_hschr31384 [A0A120K1N9_9SACH]

1828. L-phenylalanine transport
   H+ [extracellular] + L-phenylalanine [extracellular] => H+ [cytoplasm] + L-phenylalanine [cytoplasm]
   Genes: AW171_hschr31352 [A0A120K1L6_9SACH] or A0A0X8HR32_9SACH or A0A109UZP4_9SACH or AW171_hschr74413 [A0A109V0D1_9SACH]

1829. phenylalanine transport
   L-phenylalanine [cytoplasm] => L-phenylalanine [mitochondrion]

1830. L-phenylalanine transport (reversible)
   H+ [cytoplasm] + L-phenylalanine [cytoplasm] => H+ [extracellular] + L-phenylalanine [extracellular]
   Genes: AW171_hschr31352 [A0A120K1L6_9SACH] or A0A0X8HR32_9SACH or A0A109UZP4_9SACH or AW171_hschr74413 [A0A109V0D1_9SACH]

1831. L-proline transport
   H+ [extracellular] + L-proline [extracellular] => H+ [cytoplasm] + L-proline [cytoplasm]
   Genes: AW171_hschr31352 [A0A120K1L6_9SACH] or A0A0X8HR32_9SACH or A0A109UZP4_9SACH or AW171_hschr74413 [A0A109V0D1_9SACH] or A0A120K213_9SACH

1832. L-proline transport
   L-proline [cytoplasm] => L-proline [mitochondrion]

1833. L-proline:tRNA(Pro) ligase (AMP-forming), EC 6.1.1.15
   ATP + L-proline + tRNA(Pro) => AMP + diphosphate + Pro-tRNA(Pro)  (mitochondrion)
   Genes: A0A109UXZ8_9SACH
   Note: NOTES: added after new annotation (PR #142)

1834. L-proline transport (reversible)
   L-proline [mitochondrion] => L-proline [cytoplasm]

1835. L-proline transport (reversible)
   H+ [cytoplasm] + L-proline [cytoplasm] => H+ [extracellular] + L-proline [extracellular]
   Genes: AW171_hschr31352 [A0A120K1L6_9SACH] or A0A0X8HR32_9SACH or A0A109UZP4_9SACH or AW171_hschr74413 [A0A109V0D1_9SACH] or A0A120K213_9SACH

1836. L-serine transport
   H+ [extracellular] + L-serine [extracellular] => H+ [cytoplasm] + L-serine [cytoplasm]
   Genes: AW171_hschr31352 [A0A120K1L6_9SACH] or A0A0X8HR32_9SACH or A0A0X8HVD1_9SACH or A0A109UZP4_9SACH or AW171_hschr74413 [A0A109V0D1_9SACH] or A0A109UW57_9SACH

1837. L-serine transport
   L-serine [cytoplasm] => L-serine [endoplasmic reticulum]
   Genes: AW171_hschr31352 [A0A120K1L6_9SACH] or A0A0X8HR32_9SACH or A0A109UZP4_9SACH or AW171_hschr74413 [A0A109V0D1_9SACH]

1838. L-serine transport (reversible)
   L-serine [endoplasmic reticulum] => L-serine [cytoplasm]
   Genes: AW171_hschr31352 [A0A120K1L6_9SACH] or A0A0X8HR32_9SACH or A0A109UZP4_9SACH or AW171_hschr74413 [A0A109V0D1_9SACH]

1839. serine transport
   L-serine [cytoplasm] => L-serine [mitochondrion]
   Genes: AW171_hschr31352 [A0A120K1L6_9SACH] or A0A0X8HR32_9SACH or A0A109UZP4_9SACH or AW171_hschr74413 [A0A109V0D1_9SACH]

1840. serine transport (reversible)
   L-serine [mitochondrion] => L-serine [cytoplasm]
   Genes: AW171_hschr31352 [A0A120K1L6_9SACH] or A0A0X8HR32_9SACH or A0A109UZP4_9SACH or AW171_hschr74413 [A0A109V0D1_9SACH]

1841. L-serine transport, cytoplasm-ER membrane
   L-serine [cytoplasm] => L-serine [endoplasmic reticulum membrane]
   Genes: AW171_hschr31352 [A0A120K1L6_9SACH] or A0A0X8HR32_9SACH or A0A109UZP4_9SACH or AW171_hschr74413 [A0A109V0D1_9SACH]

1842. L-serine transport, cytoplasm-ER membrane (reversible)
   L-serine [endoplasmic reticulum membrane] => L-serine [cytoplasm]
   Genes: AW171_hschr31352 [A0A120K1L6_9SACH] or A0A0X8HR32_9SACH or A0A109UZP4_9SACH or AW171_hschr74413 [A0A109V0D1_9SACH]

1843. L-serine transport (reversible)
   H+ [cytoplasm] + L-serine [cytoplasm] => H+ [extracellular] + L-serine [extracellular]
   Genes: AW171_hschr31352 [A0A120K1L6_9SACH] or A0A0X8HR32_9SACH or A0A0X8HVD1_9SACH or A0A109UZP4_9SACH or AW171_hschr74413 [A0A109V0D1_9SACH] or A0A109UW57_9SACH

1844. L-threonine transport
   H+ [extracellular] + L-threonine [extracellular] => H+ [cytoplasm] + L-threonine [cytoplasm]
   Genes: AW171_hschr31352 [A0A120K1L6_9SACH] or A0A0X8HR32_9SACH or A0A109UZP4_9SACH or AW171_hschr74413 [A0A109V0D1_9SACH]

1845. threonine transport
   L-threonine [cytoplasm] => L-threonine [mitochondrion]
   Genes: AW171_hschr31352 [A0A120K1L6_9SACH] or A0A0X8HR32_9SACH or A0A109UZP4_9SACH or AW171_hschr74413 [A0A109V0D1_9SACH]

1846. L-threonine transport, vacuoluar
   L-threonine [cytoplasm] => L-threonine [vacuole]
   Note: NOTES: added after the Biolog update (PR #149); L-threonine_N Source

1847. L-threonine transport, vacuoluar (reversible)
   L-threonine [vacuole] => L-threonine [cytoplasm]
   Note: NOTES: added after the Biolog update (PR #149); L-threonine_N Source

1848. L-threonine transport (reversible)
   H+ [cytoplasm] + L-threonine [cytoplasm] => H+ [extracellular] + L-threonine [extracellular]
   Genes: AW171_hschr31352 [A0A120K1L6_9SACH] or A0A0X8HR32_9SACH or A0A109UZP4_9SACH or AW171_hschr74413 [A0A109V0D1_9SACH]

1849. L-tyrosine transport
   H+ [vacuole] + L-tyrosine [cytoplasm] => H+ [cytoplasm] + L-tyrosine [vacuole]
   Genes: A0A109V0C4_9SACH

1850. L-tyrosine transport
   H+ [extracellular] + L-tyrosine [extracellular] => H+ [cytoplasm] + L-tyrosine [cytoplasm]
   Genes: AW171_hschr31352 [A0A120K1L6_9SACH] or A0A0X8HR32_9SACH or A0A109UZP4_9SACH or AW171_hschr74413 [A0A109V0D1_9SACH]

1851. tyrosine transport
   L-tyrosine [cytoplasm] => L-tyrosine [mitochondrion]

1852. tyrosine transport
   L-tyrosine [cytoplasm] => L-tyrosine [peroxisome]

1853. tyrosine transport (reversible)
   L-tyrosine [peroxisome] => L-tyrosine [cytoplasm]

1854. L-tyrosine transport (reversible)
   H+ [cytoplasm] + L-tyrosine [cytoplasm] => H+ [extracellular] + L-tyrosine [extracellular]
   Genes: AW171_hschr31352 [A0A120K1L6_9SACH] or A0A0X8HR32_9SACH or A0A109UZP4_9SACH or AW171_hschr74413 [A0A109V0D1_9SACH]

1855. L-valine transport
   H+ [extracellular] + L-valine [extracellular] => H+ [cytoplasm] + L-valine [cytoplasm]
   Genes: AW171_hschr31352 [A0A120K1L6_9SACH] or A0A0X8HR32_9SACH or A0A109UZP4_9SACH or AW171_hschr74413 [A0A109V0D1_9SACH]

1856. valine transport
   L-valine [cytoplasm] => L-valine [mitochondrion]

1857. valine transport (reversible)
   L-valine [mitochondrion] => L-valine [cytoplasm]

1858. L-valine transport (reversible)
   H+ [cytoplasm] + L-valine [cytoplasm] => H+ [extracellular] + L-valine [extracellular]
   Genes: AW171_hschr31352 [A0A120K1L6_9SACH] or A0A0X8HR32_9SACH or A0A109UZP4_9SACH or AW171_hschr74413 [A0A109V0D1_9SACH]

1859. nicotinate transport
   nicotinate [extracellular] => nicotinate [cytoplasm]
   Genes: AW171_hschr53126 [A0A0X8HTJ2_9SACH]

1860. nicotinate transport
   H+ [cytoplasm] + nicotinate [cytoplasm] => H+ [mitochondrion] + nicotinate [mitochondrion]
   Note: NOTES: added after Gapfilling (PR #185); MNXR101858

1861. nicotinate transport (reversible)
   H+ [mitochondrion] + nicotinate [mitochondrion] => H+ [cytoplasm] + nicotinate [cytoplasm]
   Note: NOTES: added after Gapfilling (PR #185); MNXR101858

1862. nicotinate transport (reversible)
   nicotinate [cytoplasm] => nicotinate [extracellular]
   Genes: AW171_hschr53126 [A0A0X8HTJ2_9SACH]

1863. octadecanoate (n-C18:0) transport
   stearate [cytoplasm] => stearate [peroxisome]
   Genes: A0A0X8HR74_9SACH and A0A109UX13_9SACH

1864. octadecanoate (n-C18:0) transport (reversible)
   stearate [peroxisome] => stearate [cytoplasm]
   Genes: A0A0X8HR74_9SACH and A0A109UX13_9SACH

1865. stearate [cytoplasm] SLIME rxn
   stearate => 0.283475 fatty acid backbone + 0.284483 C18:0 chain  (cytoplasm)
   Note: NOTES: pseudo-reaction part of the SLIMEr formalism (PR #112); units in mg/gDWh

1866. stearate transport, cytoplasm-ER membrane
   stearate [cytoplasm] => stearate [endoplasmic reticulum membrane]

1867. stearate transport, cytoplasm-ER membrane (reversible)
   stearate [endoplasmic reticulum membrane] => stearate [cytoplasm]

1868. octadecanoate (n-C18:0) transport, cytoplasm-lipid particle
   stearate [cytoplasm] => stearate [lipid particle]

1869. octadecanoate (n-C18:0) transport, cytoplasm-lipid particle (reversible)
   stearate [lipid particle] => stearate [cytoplasm]

1870. octadecanoate (n-C18:0) transport (reversible)
   stearate [cytoplasm] => stearate [extracellular]

1871. octadecanoate (n-C18:0) transport
   stearate [extracellular] => stearate [cytoplasm]

1872. stearate transport, cell envelope-cytoplasm (reversible)
   stearate [cytoplasm] => stearate [cell envelope]

1873. stearate transport, cell envelope-cytoplasm
   stearate [cell envelope] => stearate [cytoplasm]

1874. stearate transport, mitochondrial membrane-cytoplasm (reversible)
   stearate [cytoplasm] => stearate [mitochondrial membrane]

1875. stearate transport, mitochondrial membrane-cytoplasm
   stearate [mitochondrial membrane] => stearate [cytoplasm]

1876. pantothenate transport
   (R)-pantothenate [extracellular] + H+ [extracellular] => (R)-pantothenate [cytoplasm] + H+ [cytoplasm]
   Genes: A0A109UYV4_9SACH

1877. pantothenate transport (reversible)
   (R)-pantothenate [cytoplasm] + H+ [cytoplasm] => (R)-pantothenate [extracellular] + H+ [extracellular]
   Genes: A0A109UYV4_9SACH

1878. potassium transport
   H+ [extracellular] + potassium [extracellular] => H+ [cytoplasm] + potassium [cytoplasm]
   Genes: A0A109UZV0_9SACH or A0A109UX23_9SACH

1879. potassium transport (reversible)
   H+ [cytoplasm] + potassium [cytoplasm] => H+ [extracellular] + potassium [extracellular]
   Genes: A0A109UZV0_9SACH or A0A109UX23_9SACH

1880. Vacuolar cation-chloride cotransporter 1 (Vacuolar homolog of CCC family protein 1) (reversible), EC 3.6.3.7
   potassium [cytoplasm] + sodium [cytoplasm] + chloride [cytoplasm] => sodium [vacuole] + potassium [vacuole] + chloride [vacuole]
   Genes: A0A109UZE3_9SACH
   Note: NOTES: added after new annotation (PR #142)

1881. Vacuolar cation-chloride cotransporter 1 (Vacuolar homolog of CCC family protein 1), EC 3.6.3.7
   sodium [vacuole] + potassium [vacuole] + chloride [vacuole] => potassium [cytoplasm] + sodium [cytoplasm] + chloride [cytoplasm]
   Genes: A0A109UZE3_9SACH
   Note: NOTES: added after new annotation (PR #142)

1882. Anion/proton exchange transporter GEF1 (CLC protein GEF1) (ClC-A) (ClC-Y1) (Voltage-gated chloride channel) [Cleaved into: GEF1 N-terminal; GEF1 C-terminal] (reversible)
   chloride [cytoplasm] => chloride [Golgi]
   Genes: A0A0X8HSB1_9SACH
   Note: NOTES: added after new annotation (PR #142)

1883. Anion/proton exchange transporter GEF1 (CLC protein GEF1) (ClC-A) (ClC-Y1) (Voltage-gated chloride channel) [Cleaved into: GEF1 N-terminal; GEF1 C-terminal]
   chloride [Golgi] => chloride [cytoplasm]
   Genes: A0A0X8HSB1_9SACH
   Note: NOTES: added after new annotation (PR #142)

1884. chloride transport (reversible)
   chloride [cytoplasm] => chloride [extracellular]
   Genes: A0A120K1M2_9SACH
   Note: NOTES:added for BiomassUpdate (PR #174)

1885. chloride transport
   chloride [extracellular] => chloride [cytoplasm]
   Genes: A0A120K1M2_9SACH
   Note: NOTES:added for BiomassUpdate (PR #174)

1886. putrescine excretion
   putrescine [cytoplasm] => putrescine [extracellular]
   Genes: A0A0X8HRZ0_9SACH Closed in the default model.

1887. putrescine transport
   H+ [cytoplasm] + putrescine [extracellular] => H+ [extracellular] + putrescine [cytoplasm]
   Genes: A0A109UVY5_9SACH

1888. putrescine transport
   H+ [vacuole] + putrescine [cytoplasm] => H+ [cytoplasm] + putrescine [vacuole]
   Genes: A0A109UVY5_9SACH

1889. putrescine transport (reversible)
   H+ [cytoplasm] + putrescine [vacuole] => H+ [vacuole] + putrescine [cytoplasm]
   Genes: A0A109UVY5_9SACH

1890. putrescine transport (reversible)
   H+ [extracellular] + putrescine [cytoplasm] => H+ [cytoplasm] + putrescine [extracellular]
   Genes: A0A109UVY5_9SACH

1891. spermidine excretion
   spermidine [cytoplasm] => spermidine [extracellular]
   Genes: A0A0X8HRZ0_9SACH Closed in the default model.

1892. spermidine transport
   H+ [cytoplasm] + spermidine [extracellular] => H+ [extracellular] + spermidine [cytoplasm]
   Genes: AW171_hschr31352 [A0A120K1L6_9SACH] or A0A0X8HR32_9SACH or A0A109UWH3_9SACH or A0A109UZP4_9SACH or A0A109UVY5_9SACH or AW171_hschr74413 [A0A109V0D1_9SACH]

1893. spermidine transport
   H+ [vacuole] + spermidine [cytoplasm] => H+ [cytoplasm] + spermidine [vacuole]
   Genes: A0A109UVY5_9SACH

1894. spermidine transport (reversible)
   H+ [cytoplasm] + spermidine [vacuole] => H+ [vacuole] + spermidine [cytoplasm]
   Genes: A0A109UVY5_9SACH

1895. spermidine transport (reversible)
   H+ [extracellular] + spermidine [cytoplasm] => H+ [cytoplasm] + spermidine [extracellular]
   Genes: AW171_hschr31352 [A0A120K1L6_9SACH] or A0A0X8HR32_9SACH or A0A109UWH3_9SACH or A0A109UZP4_9SACH or A0A109UVY5_9SACH or AW171_hschr74413 [A0A109V0D1_9SACH]

1896. spermine transport
   H+ [cytoplasm] + spermine [extracellular] => H+ [extracellular] + spermine [cytoplasm]
   Genes: A0A109UVY5_9SACH

1897. spermine transport
   H+ [vacuole] + spermine [cytoplasm] => H+ [cytoplasm] + spermine [vacuole]
   Genes: A0A109UVY5_9SACH

1898. spermine transport (reversible)
   H+ [cytoplasm] + spermine [vacuole] => H+ [vacuole] + spermine [cytoplasm]
   Genes: A0A109UVY5_9SACH

1899. spermine transport (reversible)
   H+ [extracellular] + spermine [cytoplasm] => H+ [cytoplasm] + spermine [extracellular]
   Genes: A0A109UVY5_9SACH

1900. taurine transport
   taurine [cytoplasm] => taurine [extracellular]

1901. taurine transport (reversible)
   taurine [extracellular] => taurine [cytoplasm]

1902. inositol-P-ceramide B' (C24) [Golgi] SLIME rxn
   inositol-P-ceramide B' (C24) [Golgi] => 0.910264 inositol-P-ceramide backbone [Golgi] + 0.284483 C18:0 chain [cytoplasm] + 0.368644 C24:0 chain [cytoplasm]
   Note: NOTES: pseudo-reaction part of the SLIMEr formalism (PR #112); units in mg/gDWh

1903. inositol-P-ceramide transport
   inositol-P-ceramide backbone [Golgi] => inositol-P-ceramide backbone [cytoplasm]
   Note: NOTES: pseudo-reaction part of the SLIMEr formalism (PR #112); units in mg/gDWh

1904. inositol-P-ceramide B' (C26) [Golgi] SLIME rxn
   inositol-P-ceramide B' (C26) [Golgi] => 0.938317 inositol-P-ceramide backbone [Golgi] + 0.284483 C18:0 chain [cytoplasm] + 0.396698 C26:0 chain [cytoplasm]
   Note: NOTES: pseudo-reaction part of the SLIMEr formalism (PR #112); units in mg/gDWh

1905. inositol-P-ceramide C (C24) [Golgi] SLIME rxn
   inositol-P-ceramide C (C24) [Golgi] => 0.926263 inositol-P-ceramide backbone [Golgi] + 0.284483 C18:0 chain [cytoplasm] + 0.368644 C24:0 chain [cytoplasm]
   Note: NOTES: pseudo-reaction part of the SLIMEr formalism (PR #112); units in mg/gDWh

1906. inositol-P-ceramide C (C26) [Golgi] SLIME rxn
   inositol-P-ceramide C (C26) [Golgi] => 0.954317 inositol-P-ceramide backbone [Golgi] + 0.284483 C18:0 chain [cytoplasm] + 0.396698 C26:0 chain [cytoplasm]
   Note: NOTES: pseudo-reaction part of the SLIMEr formalism (PR #112); units in mg/gDWh

1907. inositol-P-ceramide A (C24) [Golgi] SLIME rxn
   inositol-P-ceramide A (C24) [Golgi] => 0.894264 inositol-P-ceramide backbone [Golgi] + 0.284483 C18:0 chain [cytoplasm] + 0.368644 C24:0 chain [cytoplasm]
   Note: NOTES: pseudo-reaction part of the SLIMEr formalism (PR #112); units in mg/gDWh

1908. inositol-P-ceramide A (C26) [Golgi] SLIME rxn
   inositol-P-ceramide A (C26) [Golgi] => 0.922318 inositol-P-ceramide backbone [Golgi] + 0.284483 C18:0 chain [cytoplasm] + 0.396698 C26:0 chain [cytoplasm]
   Note: NOTES: pseudo-reaction part of the SLIMEr formalism (PR #112); units in mg/gDWh

1909. inositol-P-ceramide B (C24) [Golgi] SLIME rxn
   inositol-P-ceramide B (C24) [Golgi] => 0.910264 inositol-P-ceramide backbone [Golgi] + 0.284483 C18:0 chain [cytoplasm] + 0.368644 C24:0 chain [cytoplasm]
   Note: NOTES: pseudo-reaction part of the SLIMEr formalism (PR #112); units in mg/gDWh

1910. inositol-P-ceramide B (C26) [Golgi] SLIME rxn
   inositol-P-ceramide B (C26) [Golgi] => 0.938317 inositol-P-ceramide backbone [Golgi] + 0.284483 C18:0 chain [cytoplasm] + 0.396698 C26:0 chain [cytoplasm]
   Note: NOTES: pseudo-reaction part of the SLIMEr formalism (PR #112); units in mg/gDWh

1911. inositol-P-ceramide D (C24) [Golgi] SLIME rxn
   inositol-P-ceramide D (C24) [Golgi] => 0.942262 inositol-P-ceramide backbone [Golgi] + 0.284483 C18:0 chain [cytoplasm] + 0.368644 C24:0 chain [cytoplasm]
   Note: NOTES: pseudo-reaction part of the SLIMEr formalism (PR #112); units in mg/gDWh

1912. inositol-P-ceramide D (C26) [Golgi] SLIME rxn
   inositol-P-ceramide D (C26) [Golgi] => 0.970316 inositol-P-ceramide backbone [Golgi] + 0.284483 C18:0 chain [cytoplasm] + 0.396698 C26:0 chain [cytoplasm]
   Note: NOTES: pseudo-reaction part of the SLIMEr formalism (PR #112); units in mg/gDWh

1913. inositol phosphomannosylinositol phosphoceramide A (C24) [Golgi] SLIME rxn
   inositol phosphomannosylinositol phosphoceramide A (C24) [Golgi] => 1.29853 inositol phosphomannosylinositol phosphoceramide backbone [Golgi] + 0.284483 C18:0 chain [cytoplasm] + 0.368644 C24:0 chain [cytoplasm]
   Note: NOTES: pseudo-reaction part of the SLIMEr formalism (PR #112); units in mg/gDWh

1914. inositol phosphomannosylinositol phosphoceramide transport
   inositol phosphomannosylinositol phosphoceramide backbone [Golgi] => inositol phosphomannosylinositol phosphoceramide backbone [cytoplasm]
   Note: NOTES: pseudo-reaction part of the SLIMEr formalism (PR #112); units in mg/gDWh

1915. inositol phosphomannosylinositol phosphoceramide A (C26) [Golgi] SLIME rxn
   inositol phosphomannosylinositol phosphoceramide A (C26) [Golgi] => 1.32658 inositol phosphomannosylinositol phosphoceramide backbone [Golgi] + 0.284483 C18:0 chain [cytoplasm] + 0.396698 C26:0 chain [cytoplasm]
   Note: NOTES: pseudo-reaction part of the SLIMEr formalism (PR #112); units in mg/gDWh

1916. inositol phosphomannosylinositol phosphoceramide B' (C24) [Golgi] SLIME rxn
   inositol phosphomannosylinositol phosphoceramide B' (C24) [Golgi] => 1.31453 inositol phosphomannosylinositol phosphoceramide backbone [Golgi] + 0.284483 C18:0 chain [cytoplasm] + 0.368644 C24:0 chain [cytoplasm]
   Note: NOTES: pseudo-reaction part of the SLIMEr formalism (PR #112); units in mg/gDWh

1917. inositol phosphomannosylinositol phosphoceramide B' (C26) [Golgi] SLIME rxn
   inositol phosphomannosylinositol phosphoceramide B' (C26) [Golgi] => 1.34258 inositol phosphomannosylinositol phosphoceramide backbone [Golgi] + 0.284483 C18:0 chain [cytoplasm] + 0.396698 C26:0 chain [cytoplasm]
   Note: NOTES: pseudo-reaction part of the SLIMEr formalism (PR #112); units in mg/gDWh

1918. inositol phosphomannosylinositol phosphoceramide B (C24) [Golgi] SLIME rxn
   inositol phosphomannosylinositol phosphoceramide B (C24) [Golgi] => 1.31453 inositol phosphomannosylinositol phosphoceramide backbone [Golgi] + 0.284483 C18:0 chain [cytoplasm] + 0.368644 C24:0 chain [cytoplasm]
   Note: NOTES: pseudo-reaction part of the SLIMEr formalism (PR #112); units in mg/gDWh

1919. inositol phosphomannosylinositol phosphoceramide B (C26) [Golgi] SLIME rxn
   inositol phosphomannosylinositol phosphoceramide B (C26) [Golgi] => 1.34258 inositol phosphomannosylinositol phosphoceramide backbone [Golgi] + 0.284483 C18:0 chain [cytoplasm] + 0.396698 C26:0 chain [cytoplasm]
   Note: NOTES: pseudo-reaction part of the SLIMEr formalism (PR #112); units in mg/gDWh

1920. inositol phosphomannosylinositol phosphoceramide C (C24) [Golgi] SLIME rxn
   inositol phosphomannosylinositol phosphoceramide C (C24) [Golgi] => 1.33053 inositol phosphomannosylinositol phosphoceramide backbone [Golgi] + 0.284483 C18:0 chain [cytoplasm] + 0.368644 C24:0 chain [cytoplasm]
   Note: NOTES: pseudo-reaction part of the SLIMEr formalism (PR #112); units in mg/gDWh

1921. inositol phosphomannosylinositol phosphoceramide C (C26) [Golgi] SLIME rxn
   inositol phosphomannosylinositol phosphoceramide C (C26) [Golgi] => 1.35858 inositol phosphomannosylinositol phosphoceramide backbone [Golgi] + 0.284483 C18:0 chain [cytoplasm] + 0.396698 C26:0 chain [cytoplasm]
   Note: NOTES: pseudo-reaction part of the SLIMEr formalism (PR #112); units in mg/gDWh

1922. inositol phosphomannosylinositol phosphoceramide D (C24) [Golgi] SLIME rxn
   inositol phosphomannosylinositol phosphoceramide D (C24) [Golgi] => 1.34653 inositol phosphomannosylinositol phosphoceramide backbone [Golgi] + 0.284483 C18:0 chain [cytoplasm] + 0.368644 C24:0 chain [cytoplasm]
   Note: NOTES: pseudo-reaction part of the SLIMEr formalism (PR #112); units in mg/gDWh

1923. inositol phosphomannosylinositol phosphoceramide D (C26) [Golgi] SLIME rxn
   inositol phosphomannosylinositol phosphoceramide D (C26) [Golgi] => 1.37458 inositol phosphomannosylinositol phosphoceramide backbone [Golgi] + 0.284483 C18:0 chain [cytoplasm] + 0.396698 C26:0 chain [cytoplasm]
   Note: NOTES: pseudo-reaction part of the SLIMEr formalism (PR #112); units in mg/gDWh

1924. mannosylinositol phosphorylceramide B' (C24) [Golgi] SLIME rxn
   mannosylinositol phosphorylceramide B' (C24) [Golgi] => 1.07241 mannosylinositol phosphorylceramide backbone [Golgi] + 0.284483 C18:0 chain [cytoplasm] + 0.368644 C24:0 chain [cytoplasm]
   Note: NOTES: pseudo-reaction part of the SLIMEr formalism (PR #112); units in mg/gDWh

1925. mannosylinositol phosphorylceramide transport
   mannosylinositol phosphorylceramide backbone [Golgi] => mannosylinositol phosphorylceramide backbone [cytoplasm]
   Note: NOTES: pseudo-reaction part of the SLIMEr formalism (PR #112); units in mg/gDWh

1926. mannosylinositol phosphorylceramide B' (C26) [Golgi] SLIME rxn
   mannosylinositol phosphorylceramide B' (C26) [Golgi] => 1.10046 mannosylinositol phosphorylceramide backbone [Golgi] + 0.284483 C18:0 chain [cytoplasm] + 0.396698 C26:0 chain [cytoplasm]
   Note: NOTES: pseudo-reaction part of the SLIMEr formalism (PR #112); units in mg/gDWh

1927. mannosylinositol phosphorylceramide C (C24) [Golgi] SLIME rxn
   mannosylinositol phosphorylceramide C (C24) [Golgi] => 1.08841 mannosylinositol phosphorylceramide backbone [Golgi] + 0.284483 C18:0 chain [cytoplasm] + 0.368644 C24:0 chain [cytoplasm]
   Note: NOTES: pseudo-reaction part of the SLIMEr formalism (PR #112); units in mg/gDWh

1928. mannosylinositol phosphorylceramide C (C26) [Golgi] SLIME rxn
   mannosylinositol phosphorylceramide C (C26) [Golgi] => 1.11646 mannosylinositol phosphorylceramide backbone [Golgi] + 0.284483 C18:0 chain [cytoplasm] + 0.396698 C26:0 chain [cytoplasm]
   Note: NOTES: pseudo-reaction part of the SLIMEr formalism (PR #112); units in mg/gDWh

1929. mannosylinositol phosphorylceramide A (C24) [Golgi] SLIME rxn
   mannosylinositol phosphorylceramide A (C24) [Golgi] => 1.05641 mannosylinositol phosphorylceramide backbone [Golgi] + 0.284483 C18:0 chain [cytoplasm] + 0.368644 C24:0 chain [cytoplasm]
   Note: NOTES: pseudo-reaction part of the SLIMEr formalism (PR #112); units in mg/gDWh

1930. mannosylinositol phosphorylceramide A (C26) [Golgi] SLIME rxn
   mannosylinositol phosphorylceramide A (C26) [Golgi] => 1.08446 mannosylinositol phosphorylceramide backbone [Golgi] + 0.284483 C18:0 chain [cytoplasm] + 0.396698 C26:0 chain [cytoplasm]
   Note: NOTES: pseudo-reaction part of the SLIMEr formalism (PR #112); units in mg/gDWh

1931. mannosylinositol phosphorylceramide B (C24) [Golgi] SLIME rxn
   mannosylinositol phosphorylceramide B (C24) [Golgi] => 1.07241 mannosylinositol phosphorylceramide backbone [Golgi] + 0.284483 C18:0 chain [cytoplasm] + 0.368644 C24:0 chain [cytoplasm]
   Note: NOTES: pseudo-reaction part of the SLIMEr formalism (PR #112); units in mg/gDWh

1932. mannosylinositol phosphorylceramide B (C26) [Golgi] SLIME rxn
   mannosylinositol phosphorylceramide B (C26) [Golgi] => 1.10046 mannosylinositol phosphorylceramide backbone [Golgi] + 0.284483 C18:0 chain [cytoplasm] + 0.396698 C26:0 chain [cytoplasm]
   Note: NOTES: pseudo-reaction part of the SLIMEr formalism (PR #112); units in mg/gDWh

1933. mannosylinositol phosphorylceramide D (C24) [Golgi] SLIME rxn
   mannosylinositol phosphorylceramide D (C24) [Golgi] => 1.1044 mannosylinositol phosphorylceramide backbone [Golgi] + 0.284483 C18:0 chain [cytoplasm] + 0.368644 C24:0 chain [cytoplasm]
   Note: NOTES: pseudo-reaction part of the SLIMEr formalism (PR #112); units in mg/gDWh

1934. mannosylinositol phosphorylceramide D (C26) [Golgi] SLIME rxn
   mannosylinositol phosphorylceramide D (C26) [Golgi] => 1.13246 mannosylinositol phosphorylceramide backbone [Golgi] + 0.284483 C18:0 chain [cytoplasm] + 0.396698 C26:0 chain [cytoplasm]
   Note: NOTES: pseudo-reaction part of the SLIMEr formalism (PR #112); units in mg/gDWh

1935. 1-phosphatidyl-1D-myo-inositol (1-16:0, 2-16:1) [cytoplasm] SLIME rxn
   1-phosphatidyl-1D-myo-inositol (1-16:0, 2-16:1) => 0.809028 1-phosphatidyl-1D-myo-inositol backbone + 0.256429 C16:0 chain + 0.254413 C16:1 chain  (cytoplasm)
   Note: NOTES: pseudo-reaction part of the SLIMEr formalism (PR #112); units in mg/gDWh

1936. 1-phosphatidyl-1D-myo-inositol (1-16:1, 2-16:1) [cytoplasm] SLIME rxn
   1-phosphatidyl-1D-myo-inositol (1-16:1, 2-16:1) => 0.807012 1-phosphatidyl-1D-myo-inositol backbone + 0.508826 C16:1 chain  (cytoplasm)
   Note: NOTES: pseudo-reaction part of the SLIMEr formalism (PR #112); units in mg/gDWh

1937. 1-phosphatidyl-1D-myo-inositol (1-18:1, 2-16:1) [cytoplasm] SLIME rxn
   1-phosphatidyl-1D-myo-inositol (1-18:1, 2-16:1) => 0.835066 1-phosphatidyl-1D-myo-inositol backbone + 0.254413 C16:1 chain + 0.282467 C18:1 chain  (cytoplasm)
   Note: NOTES: pseudo-reaction part of the SLIMEr formalism (PR #112); units in mg/gDWh

1938. 1-phosphatidyl-1D-myo-inositol (1-16:0, 2-18:1) [cytoplasm] SLIME rxn
   1-phosphatidyl-1D-myo-inositol (1-16:0, 2-18:1) => 0.837082 1-phosphatidyl-1D-myo-inositol backbone + 0.256429 C16:0 chain + 0.282467 C18:1 chain  (cytoplasm)
   Note: NOTES: pseudo-reaction part of the SLIMEr formalism (PR #112); units in mg/gDWh

1939. 1-phosphatidyl-1D-myo-inositol (1-16:1, 2-18:1) [cytoplasm] SLIME rxn
   1-phosphatidyl-1D-myo-inositol (1-16:1, 2-18:1) => 0.835066 1-phosphatidyl-1D-myo-inositol backbone + 0.254413 C16:1 chain + 0.282467 C18:1 chain  (cytoplasm)
   Note: NOTES: pseudo-reaction part of the SLIMEr formalism (PR #112); units in mg/gDWh

1940. 1-phosphatidyl-1D-myo-inositol (1-18:1, 2-18:1) [cytoplasm] SLIME rxn
   1-phosphatidyl-1D-myo-inositol (1-18:1, 2-18:1) => 0.86312 1-phosphatidyl-1D-myo-inositol backbone + 0.564934 C18:1 chain  (cytoplasm)
   Note: NOTES: pseudo-reaction part of the SLIMEr formalism (PR #112); units in mg/gDWh

1941. ergosteryl palmitoleate [endoplasmic reticulum membrane] SLIME rxn
   ergosteryl palmitoleate [endoplasmic reticulum membrane] => 0.633054 ergosterol ester backbone [endoplasmic reticulum membrane] + 0.254413 C16:1 chain [cytoplasm]
   Note: NOTES: pseudo-reaction part of the SLIMEr formalism (PR #112); units in mg/gDWh

1942. ergosterol ester transport, ER membrane-cytoplasm
   ergosterol ester backbone [endoplasmic reticulum membrane] => ergosterol ester backbone [cytoplasm]
   Note: NOTES: pseudo-reaction part of the SLIMEr formalism (PR #112); units in mg/gDWh

1943. ergosterol ester transport, ER membrane-cytoplasm (reversible)
   ergosterol ester backbone [cytoplasm] => ergosterol ester backbone [endoplasmic reticulum membrane]
   Note: NOTES: pseudo-reaction part of the SLIMEr formalism (PR #112); units in mg/gDWh

1944. ergosteryl oleate [endoplasmic reticulum membrane] SLIME rxn
   ergosteryl oleate [endoplasmic reticulum membrane] => 0.661108 ergosterol ester backbone [endoplasmic reticulum membrane] + 0.282467 C18:1 chain [cytoplasm]
   Note: NOTES: pseudo-reaction part of the SLIMEr formalism (PR #112); units in mg/gDWh

1945. palmitate [cytoplasm] SLIME rxn
   palmitate => 0.255421 fatty acid backbone + 0.256429 C16:0 chain  (cytoplasm)
   Note: NOTES: pseudo-reaction part of the SLIMEr formalism (PR #112); units in mg/gDWh

1946. phosphatidylcholine (1-16:0, 2-16:1) [endoplasmic reticulum membrane] SLIME rxn
   phosphatidylcholine (1-16:0, 2-16:1) [endoplasmic reticulum membrane] => 0.732035 phosphatidylcholine backbone [endoplasmic reticulum membrane] + 0.256429 C16:0 chain [cytoplasm] + 0.254413 C16:1 chain [cytoplasm]
   Note: NOTES: pseudo-reaction part of the SLIMEr formalism (PR #112); units in mg/gDWh

1947. phosphatidylcholine transport, ER membrane-cytoplasm
   phosphatidylcholine backbone [endoplasmic reticulum membrane] => phosphatidylcholine backbone [cytoplasm]
   Note: NOTES: pseudo-reaction part of the SLIMEr formalism (PR #112); units in mg/gDWh

1948. phosphatidylcholine transport, ER membrane-cytoplasm (reversible)
   phosphatidylcholine backbone [cytoplasm] => phosphatidylcholine backbone [endoplasmic reticulum membrane]
   Note: NOTES: pseudo-reaction part of the SLIMEr formalism (PR #112); units in mg/gDWh

1949. phosphatidylcholine (1-16:1, 2-16:1) [endoplasmic reticulum membrane] SLIME rxn
   phosphatidylcholine (1-16:1, 2-16:1) [endoplasmic reticulum membrane] => 0.730019 phosphatidylcholine backbone [endoplasmic reticulum membrane] + 0.508826 C16:1 chain [cytoplasm]
   Note: NOTES: pseudo-reaction part of the SLIMEr formalism (PR #112); units in mg/gDWh

1950. phosphatidylcholine (1-18:0, 2-16:1) [endoplasmic reticulum membrane] SLIME rxn
   phosphatidylcholine (1-18:0, 2-16:1) [endoplasmic reticulum membrane] => 0.744089 phosphatidylcholine backbone [endoplasmic reticulum membrane] + 0.254413 C16:1 chain [cytoplasm] + 0.284483 C18:0 chain [cytoplasm]
   Note: NOTES: pseudo-reaction part of the SLIMEr formalism (PR #112); units in mg/gDWh

1951. phosphatidylcholine (1-18:1, 2-16:1) [endoplasmic reticulum membrane] SLIME rxn
   phosphatidylcholine (1-18:1, 2-16:1) [endoplasmic reticulum membrane] => 0.742074 phosphatidylcholine backbone [endoplasmic reticulum membrane] + 0.254413 C16:1 chain [cytoplasm] + 0.282467 C18:1 chain [cytoplasm]
   Note: NOTES: pseudo-reaction part of the SLIMEr formalism (PR #112); units in mg/gDWh

1952. phosphatidylcholine (1-16:0, 2-18:1) [endoplasmic reticulum membrane] SLIME rxn
   phosphatidylcholine (1-16:0, 2-18:1) [endoplasmic reticulum membrane] => 0.760089 phosphatidylcholine backbone [endoplasmic reticulum membrane] + 0.256429 C16:0 chain [cytoplasm] + 0.282467 C18:1 chain [cytoplasm]
   Note: NOTES: pseudo-reaction part of the SLIMEr formalism (PR #112); units in mg/gDWh

1953. phosphatidylcholine (1-16:1, 2-18:1) [endoplasmic reticulum membrane] SLIME rxn
   phosphatidylcholine (1-16:1, 2-18:1) [endoplasmic reticulum membrane] => 0.758073 phosphatidylcholine backbone [endoplasmic reticulum membrane] + 0.254413 C16:1 chain [cytoplasm] + 0.282467 C18:1 chain [cytoplasm]
   Note: NOTES: pseudo-reaction part of the SLIMEr formalism (PR #112); units in mg/gDWh

1954. phosphatidylcholine (1-18:0, 2-18:1) [endoplasmic reticulum membrane] SLIME rxn
   phosphatidylcholine (1-18:0, 2-18:1) [endoplasmic reticulum membrane] => 0.772143 phosphatidylcholine backbone [endoplasmic reticulum membrane] + 0.284483 C18:0 chain [cytoplasm] + 0.282467 C18:1 chain [cytoplasm]
   Note: NOTES: pseudo-reaction part of the SLIMEr formalism (PR #112); units in mg/gDWh

1955. phosphatidylcholine (1-18:1, 2-18:1) [endoplasmic reticulum membrane] SLIME rxn
   phosphatidylcholine (1-18:1, 2-18:1) [endoplasmic reticulum membrane] => 0.770127 phosphatidylcholine backbone [endoplasmic reticulum membrane] + 0.564934 C18:1 chain [cytoplasm]
   Note: NOTES: pseudo-reaction part of the SLIMEr formalism (PR #112); units in mg/gDWh